Pentose phosphate pathway in Thermotoga sp. (strain RQ2)
Subsystem of Path2Models BMID000000140437, a genome-scale metabolic model of Thermotoga sp. (strain RQ2). It holds 24 reactions and 36 genes.
The model assigns no subsystems; reactions are grouped by the KEGG pathway of their KEGG reaction, so a group may be only a fragment of its pathway. Arrows are two-way because the pipeline did not curate directions.

1. D-fructose-1,6-bisphosphate D-glyceraldehyde-3-phosphate-lyase (glycerone-phosphate-forming) (MNXR2184_i), EC 4.1.2.13
   D-fructofuranose 1,6-bisphosphate(4-) <=> D-glyceraldehyde 3-phosphate + glycerone phosphate  (intracellular)
   Genes: TRQ2_0675 or MetaCyc_GH49_693_MONOMER
   KEGG R01068, R01070

2. 2-dehydro-3-deoxy-D-gluconate-6-phosphate D-glyceraldehyde-3-phosphate-lyase (MNXR1488_i), EC 4.1.2.-, 4.1.2.14
   pyruvate + D-glyceraldehyde 3-phosphate <=> 2-dehydro-3-deoxy-6-phosphonato-D-gluconate(3-)  (intracellular)
   Genes: TRQ2_0881 or MetaCyc_GH49_912_MONOMER
   KEGG R05605

3. ATP:2-dehydro-3-deoxy-D-gluconate 6-phosphotransferase (MNXR1485_i), EC 2.7.1.45
   H(+) + 2-dehydro-3-deoxy-6-phosphonato-D-gluconate(3-) + ADP <=> ATP + 2-dehydro-3-deoxy-D-gluconate  (intracellular)
   Genes: TRQ2_0880 or MetaCyc_GH49_653_MONOMER
   KEGG R01541

4. 6-Phospho-D-gluconate hydro-lyase(2-dehydro-3-deoxy-6-phospho-D-gluconate-forming) (MNXR1874_i), EC 4.2.1.12
   H2O + 2-dehydro-3-deoxy-6-phosphonato-D-gluconate(3-) <=> 6-phosphonatooxy-D-gluconate  (intracellular)
   Genes: MetaCyc_GH49_392_MONOMER
   KEGG R02036

5. 6-phospho-D-gluconate:NADP+ 2-oxidoreductase (decarboxylating) (MNXR2793_i), EC 1.1.1.-, 1.1.1.44
   CO(2) + D-ribulose 5-phosphate(2-) + NADPH <=> 6-phosphonatooxy-D-gluconate + NADP(+)  (intracellular)
   Genes: TRQ2_0497 or MetaCyc_GH49_513_MONOMER
   KEGG R01528

6. 6-Phospho-D-glucono-1,5-lactone lactonohydrolase (MNXR4190_i), EC 3.1.1.31
   H2O + 6-O-phosphono-D-glucono-1,5-lactone <=> H(+) + 6-phosphonatooxy-D-gluconate  (intracellular)
   Genes: TRQ2_1662 or MetaCyc_GH49_1713_MONOMER
   KEGG R02035

7. ATP:D-Gluconate 6-phosphotransferase (MNXR2794_i), EC 2.7.1.12
   H(+) + 6-phosphonatooxy-D-gluconate + ADP <=> ATP + D-gluconate  (intracellular)
   Genes: TRQ2_0492
   KEGG R01737

8. D-gluconate:NADP+ 2-oxidoreductase (MNXR6884_i), EC 1.1.1.215
   H(+) + 2-dehydro-D-gluconate + NADPH <=> D-gluconate + NADP(+)  (intracellular)
   Genes: MetaCyc_GH49_1471_MONOMER
   KEGG R01739

9. D-glucose-6-phosphate:NADP+ 1-oxidoreductase (MNXR2456_i), EC 1.1.1.49
   H(+) + 6-O-phosphono-D-glucono-1,5-lactone + NADPH <=> NADP(+) + beta-D-glucose 6-phosphate(2-)  (intracellular)
   Genes: TRQ2_1661 or MetaCyc_GH49_1712_MONOMER
   KEGG R00835, R02736

10. alpha-D-Glucose 6-phosphate ketol-isomerase (MNXR6501_i), EC 5.1.3.15, 5.3.1.9
   alpha-D-glucose 6-phosphate(2-) <=> beta-D-glucose 6-phosphate(2-)  (intracellular)
   Genes: TRQ2_1444
   KEGG R02739

11. 2-deoxy-D-ribose-5-phosphate acetaldehyde-lyase (D-glyceraldehyde-3-phosphate-forming) (MNXR1794_i), EC 4.1.2.4
   D-glyceraldehyde 3-phosphate + acetaldehyde <=> 2-deoxy-D-ribofuranose 5-phosphate(2-)  (intracellular)
   Genes: TRQ2_1222 or MetaCyc_GH49_1259_MONOMER
   KEGG R01066

12. 2-deoxy-D-ribose 1-phosphate 1,5-phosphomutase (MNXR4396_i), EC 5.4.2.7
   2-deoxy-alpha-D-ribose 1-phosphate(2-) <=> 2-deoxy-D-ribofuranose 5-phosphate(2-)  (intracellular)
   Genes: TRQ2_0781 or MetaCyc_GH49_811_MONOMER
   KEGG R02749

13. Sedoheptulose-7-phosphate:D-glyceraldehyde-3-phosphate glycolaldehyde transferase (MNXR56324_i), EC 2.2.1.1
   sedoheptulose 7-phosphate(2-) + D-glyceraldehyde 3-phosphate <=> D-xylulose 5-phosphate(2-) + D-ribose 5-phosphate  (intracellular)
   Genes: TRQ2_1062 or MetaCyc_GH49_1095_MONOMER
   KEGG R01641

14. ATP:D-ribose-5-phosphate diphosphotransferase (MNXR55861_i), EC 2.7.6.1
   H(+) + AMP + 5-phosphoribosyl diphosphate <=> ATP + D-ribose 5-phosphate  (intracellular)
   Genes: TRQ2_1292 or MetaCyc_GH49_1334_MONOMER
   KEGG R01049

15. D-Ribose 1,5-phosphomutase (MNXR55844_i), EC 5.4.2.2, 5.4.2.7
   alpha-D-ribose 1-phosphate(2-) <=> D-ribose 5-phosphate  (intracellular)
   Genes: TRQ2_0781 or MetaCyc_GH49_811_MONOMER
   KEGG R01057

16. D-ribose-5-phosphate aldose-ketose-isomerase (MNXR55894_i), EC 5.3.1.20, 5.3.1.6
   D-ribulose 5-phosphate(2-) <=> D-ribose 5-phosphate  (intracellular)
   Genes: TRQ2_1737 or MetaCyc_GH49_1789_MONOMER
   KEGG R01056

17. D-Ribulose-5-phosphate 3-epimerase (MNXR4653_i), EC 5.1.3.1
   D-xylulose 5-phosphate(2-) <=> D-ribulose 5-phosphate(2-)  (intracellular)
   Genes: TRQ2_1116 or MetaCyc_GH49_1150_MONOMER
   KEGG R01529

18. D-Fructose 6-phosphate:D-glyceraldehyde-3-phosphate glycolaldehyde transferase (MNXR35646_i), EC 2.2.1.1
   D-xylulose 5-phosphate(2-) + D-erythrose 4-phosphate(2-) <=> D-glyceraldehyde 3-phosphate + beta-D-fructofuranose 6-phosphate(2-)  (intracellular)
   Genes: TRQ2_1062 or MetaCyc_GH49_1095_MONOMER
   KEGG R01067, R01830

19. sedoheptulose-7-phosphate:D-glyceraldehyde-3-phosphate glyceronetransferase (MNXR35645_i), EC 2.2.1.2
   D-erythrose 4-phosphate(2-) + beta-D-fructofuranose 6-phosphate(2-) <=> sedoheptulose 7-phosphate(2-) + D-glyceraldehyde 3-phosphate  (intracellular)
   Genes: TRQ2_0636 or MetaCyc_GH49_654_MONOMER
   KEGG R01827, R08575

20. ATP:D-fructose-6-phosphate 1-phosphotransferase (MNXR39694_i), EC 2.7.1.11
   H(+) + D-fructofuranose 1,6-bisphosphate(4-) + ADP <=> ATP + beta-D-fructofuranose 6-phosphate(2-)  (intracellular)
   Genes: TRQ2_0648 or TRQ2_0739 or MetaCyc_GH49_666_MONOMER or MetaCyc_GH49_757_MONOMER
   KEGG R00756, R04779

21. alpha-D-Glucose 6-phosphate ketol-isomerase (MNXR35757_i), EC 5.3.1.9
   beta-D-fructofuranose 6-phosphate(2-) <=> alpha-D-glucose 6-phosphate(2-)  (intracellular)
   Genes: TRQ2_1444 or MetaCyc_GH49_1489_MONOMER
   KEGG R02740

22. D-Fructose-1,6-bisphosphate 1-phosphohydrolase (MNXR39683_i), EC 3.1.3.11
   H2O + D-fructofuranose 1,6-bisphosphate(4-) <=> beta-D-fructofuranose 6-phosphate(2-) + phosphate  (intracellular)
   Genes: TRQ2_0648 or TRQ2_0739
   KEGG R00762, R04780

23. ADP:D-fructose-6-phosphate 1-phosphotransferase (MNXR39702_i), EC 2.7.1.146
   H(+) + AMP + D-fructofuranose 1,6-bisphosphate(4-) <=> ADP + beta-D-fructofuranose 6-phosphate(2-)  (intracellular)
   Genes: TRQ2_0648 or TRQ2_0739
   KEGG R05805, R09084

24. ATP:(R)-glycerate 2-phosphotransferase (MNXR2757_i), EC 2.7.1.165, 2.7.1.31
   H(+) + 2-phospho-D-glycerate + ADP <=> D-glycerate + ATP  (intracellular)
   Genes: MetaCyc_GH49_1285_MONOMER
   KEGG R08572